A KEGG organism pathway
Organism: Vulcanisaeta moutnovskia (Prokaryotes > Archaea > Thermoproteota > Vulcanisaeta)
The steps and any description are KEGG's general ones. This genome's genes are matched to them by orthology.

[Reactions]
* Glutathione => Cys-Gly + L-Glutamate. Glutathione + H2O <=> Cys-Gly + L-Glutamate (R00494, EC 3.4.19.13). Catalysed by gamma-glutamyltranspeptidase / glutathione hydrolase: VMUT_0918.
* Cys-Gly => Glycine + L-Cysteine. Cys-Gly + H2O <=> L-Cysteine + Glycine (R00899, EC 3.4.11.2). Catalysed by aminopeptidase N: VMUT_0089.
* Glutathione + L-Amino acid => (5-L-Glutamyl)-L-amino acid + Cys-Gly. Glutathione + L-Amino acid <=> Cys-Gly + (5-L-Glutamyl)-L-amino acid (R01262, EC 2.3.2.2). Catalysed by gamma-glutamyltranspeptidase / glutathione hydrolase: VMUT_0918.
* R-S-Glutathione => R-S-Cysteinylglycine + L-Glutamate. R-S-Glutathione + H2O <=> R-S-Cysteinylglycine + L-Glutamate (R03916, EC 2.3.2.2). Catalysed by gamma-glutamyltranspeptidase / glutathione hydrolase: VMUT_0918.
* R-S-Cysteinylglycine => S-Substituted L-cysteine + Glycine. R-S-Cysteinylglycine + H2O <=> S-Substituted L-cysteine + Glycine (R04951, EC 3.4.11.2). Catalysed by aminopeptidase N: VMUT_0089.
* NADP+ => NADPH. Isocitrate + NADP+ <=> 2-Oxoglutarate + CO2 + NADPH + H+ (R00267, EC 1.1.1.42). Catalysed by isocitrate dehydrogenase: VMUT_0434.
* Putrescine => Spermidine. S-Adenosylmethioninamine + Putrescine <=> 5'-Methylthioadenosine + Spermidine (R01920, EC 2.5.1.16). Catalysed by spermidine synthase: VMUT_1169.
* Cadaverine => Aminopropylcadaverine. S-Adenosylmethioninamine + Cadaverine <=> 5'-Methylthioadenosine + Aminopropylcadaverine (R08359, EC 2.5.1.16). Catalysed by spermidine synthase: VMUT_1169.

The pathway described above: Glutathione metabolism - Vulcanisaeta moutnovskia
KEGG pathway vmo00480
Class: Metabolism > Metabolism of other amino acids
